Organism: Elaeis guineensis
Source: MapMan bin assignment (PLAZA 5.0)

Genes assigned to this bin (3):
- p5.00_sc00072_p0028
- p5.00_sc00127_p0072
- p5.00_sc00074_p0023

MapMan bin: Redox homeostasis > ascorbate-based redox regulation > ascorbate metabolism > L-galactose biosynthesis pathway > GDP-D-mannose-epimerase (GME)
Identifier: 10.5.6.1.4
Parent bin: Redox homeostasis > ascorbate-based redox regulation > ascorbate metabolism > L-galactose biosynthesis pathway
